# Nicotinate and nicotinamide metabolism - Methylosinus trichosporium
KEGG pathway mtw00760
Organism: Methylosinus trichosporium (Prokaryotes > Bacteria > Alphaproteobacteria > Methylosinus)
Derived from the reference map by orthology, which does not show that the pathway is active here.
Class: Metabolism > Metabolism of cofactors and vitamins

NAD biosynthesis, aspartate => quinolinate => NAD (module M00115, complete in this genome):
1) L-Aspartate => Iminoaspartate. L-Aspartate + Oxygen <=> Iminoaspartate + Hydrogen peroxide (R00481, EC 1.4.3.16). Catalysed by L-aspartate oxidase: CQW49_10310.
2) Iminoaspartate => Quinolinate. Quinolinate + 2 H2O + Orthophosphate <=> Iminoaspartate + Glycerone phosphate (R04292, EC 2.5.1.72). Catalysed by quinolinate synthase: CQW49_10320.
3) Quinolinate => Nicotinate D-ribonucleotide. Nicotinate D-ribonucleotide + Diphosphate + CO2 <=> Quinolinate + 5-Phospho-alpha-D-ribose 1-diphosphate (R03348, EC 2.4.2.19). Catalysed by nicotinate-nucleotide pyrophosphorylase (carboxylating): CQW49_10305.
4) Nicotinate D-ribonucleotide <=> Deamino-NAD+. ATP + Nicotinate D-ribonucleotide <=> Diphosphate + Deamino-NAD+ (R03005, EC 2.7.7.1, 2.7.7.18). Catalysed by nicotinate-nucleotide adenylyltransferase: CQW49_15690; bifunctional NMN adenylyltransferase/nudix hydrolase: CQW49_23915.
5) Deamino-NAD+ => NAD+. ATP + Deamino-NAD+ + L-Glutamine + H2O <=> AMP + Diphosphate + NAD+ + L-Glutamate (R00257, EC 6.3.5.1). Catalysed by NAD+ synthase (glutamine-hydrolysing): CQW49_00090.

Further reactions:
Succinate semialdehyde => Succinate. Succinate semialdehyde + NAD+ + H2O <=> Succinate + NADH + H+ (R00713, EC 1.2.1.16). Catalysed by succinate-semialdehyde dehydrogenase / glutarate-semialdehyde dehydrogenase: gabD (CQW49_06105).
Succinate semialdehyde => Succinate. Succinate semialdehyde + NADP+ + H2O <=> Succinate + NADPH + H+ (R00714, EC 1.2.1.16, 1.2.1.79). Catalysed by succinate-semialdehyde dehydrogenase / glutarate-semialdehyde dehydrogenase: gabD.
Nicotinate D-ribonucleotide <=> Nicotinate. Nicotinate D-ribonucleotide + Diphosphate + ADP + Orthophosphate <=> Nicotinate + 5-Phospho-alpha-D-ribose 1-diphosphate + ATP + H2O + H+ (R01724, EC 6.3.4.21). Catalysed by nicotinate phosphoribosyltransferase: CQW49_12035.
Nicotinate D-ribonucleotide => Nicotinate D-ribonucleoside. Nicotinate D-ribonucleotide + H2O <=> Nicotinate D-ribonucleoside + Orthophosphate (R03346, EC 3.1.3.5). Catalysed by 5'/3'-nucleotidase: CQW49_02190.
Nicotinate D-ribonucleoside <=> Nicotinate. Nicotinate D-ribonucleoside + Orthophosphate <=> Nicotinate + alpha-D-Ribose 1-phosphate + H+ (R02295, EC 2.4.2.1). Catalysed by purine-nucleoside phosphorylase: CQW49_15640.
Deamino-NAD+ => Nicotinate D-ribonucleotide. Deamino-NAD+ + H2O <=> AMP + Nicotinate D-ribonucleotide (R03004, EC 3.6.1.9). Catalysed by nucleoside triphosphate diphosphatase: CQW49_01615.
Nicotinamide => Nicotinate. Nicotinamide + H2O <=> Nicotinate + Ammonia (R01268, EC 3.5.1.19). Catalysed by nicotinamidase/pyrazinamidase: CQW49_12045.
NAD+ => Nicotinamide D-ribonucleotide. NAD+ + H2O <=> AMP + Nicotinamide D-ribonucleotide (R00103, EC 3.6.1.9). Catalysed by nucleoside triphosphate diphosphatase: CQW49_01615.
Nicotinamide D-ribonucleotide <=> NAD+. ATP + Nicotinamide D-ribonucleotide <=> Diphosphate + NAD+ (R00137, EC 2.7.7.1, 2.7.7.18). Catalysed by nicotinate-nucleotide adenylyltransferase: CQW49_15690; bifunctional NMN adenylyltransferase/nudix hydrolase: CQW49_23915.
NAD+ => NADP+. ATP + NAD+ <=> ADP + NADP+ (R00104, EC 2.7.1.23). Catalysed by NAD+ kinase: CQW49_09060.
NAD+ <=> NADP+. NADPH + NAD+ + H+ <=> NADP+ + NADH + H+ (R13176, EC 7.1.1.1). Catalysed by proton-translocating NAD(P)+ transhydrogenase subunit alpha: CQW49_13075, CQW49_13080; proton-translocating NAD(P)+ transhydrogenase subunit beta: CQW49_13070.
Nicotinamide D-ribonucleotide <=> Nicotinamide. Nicotinamide D-ribonucleotide + Diphosphate <=> Nicotinamide + 5-Phospho-alpha-D-ribose 1-diphosphate (R01271, EC 2.4.2.12). Catalysed by nicotinamide phosphoribosyltransferase: CQW49_23910.
Nicotinamide D-ribonucleotide => Nicotinate D-ribonucleotide. Nicotinamide D-ribonucleotide + H2O <=> Nicotinate D-ribonucleotide + Ammonia (R02322, EC 3.5.1.42). Catalysed by nicotinamide-nucleotide amidase: CQW49_01685.
Nicotinamide D-ribonucleotide => Nicotinamide-beta-riboside. Nicotinamide D-ribonucleotide + H2O <=> Nicotinamide-beta-riboside + Orthophosphate (R02323, EC 3.1.3.5). Catalysed by 5'/3'-nucleotidase: CQW49_02190.
Nicotinamide-beta-riboside <=> Nicotinamide. Nicotinamide-beta-riboside + Orthophosphate <=> Nicotinamide + alpha-D-Ribose 1-phosphate (R02294, EC 2.4.2.1). Catalysed by purine-nucleoside phosphorylase: CQW49_15640.

Compounds on the reference map, across all species:
NAD+; NADP+; Pyruvate; Succinate; L-Aspartate; Glycerone phosphate; Fumarate; Nicotinamide; Propanoate; Succinate semialdehyde; Nicotinate; 4-Aminobutanoate; Nicotinamide D-ribonucleotide; Nicotine; Deamino-NAD+; 2,3-Dimethylmaleate; 6-Hydroxynicotinate; (S)-6-Hydroxynicotine; 2,5-Dihydroxypyridine; Nicotinate D-ribonucleotide; 6-Hydroxypseudooxynicotine; Maleic acid; Maleamate; Methylitaconate; 1-Methylnicotinamide; 2-Methyleneglutarate; (R)-6-Hydroxynicotine; 2,6-Dihydroxypyridine; Nicotinamide-beta-riboside; 2,3,6-Trihydroxypyridine; (2R,3S)-2,3-Dimethylmalate; Quinolinate; 6-Oxo-1,4,5,6-tetrahydronicotinate; Nicotinurate; Iminoaspartate; Nicotinate D-ribonucleoside; N1-Methyl-2-pyridone-5-carboxamide; N1-Methyl-4-pyridone-5-carboxamide; 1-Methylpyrrolinium; 2,6-Dihydroxynicotinate; 2,6-Dihydroxypseudooxynicotine; 4-Methylaminobutyrate; 2,6-Dihydroxy-N-methylmyosmine; Blue pigment; 2-Formylglutarate; (R)-Nicotine; (S)-2-(Hydroxymethyl)glutarate; N-Formylmaleamic acid; 4-Oxo-1-(3-pyridyl)-1-butanone; 3-Succinoylpyridine; 6-Hydroxy-3-succinoylpyridine; Pseudooxynicotine; 3,3'-Bipyridine-2,2',5,5',6,6'-hexol; N-Methylmyosmine; 5-(6-Hydroxypyridin-3-yl)-1-methyl-3,4-dihydro-2H-pyrrol-1-ium

Modules complete in this genome:
NAD biosynthesis, aspartate => quinolinate => NAD (M00115)

Related pathways:
Citrate cycle (TCA cycle); Alanine, aspartate and glutamate metabolism; Tryptophan metabolism; Pyruvate metabolism; C5-Branched dibasic acid metabolism
